Clusters of the STRING functional association network
Organism: Microdochium bolleyi
Each line gives the genes, then the name.

A0A136IJC7 (Uncharacterized protein); A0A136ILU4 (Serine threonine protein kinase, CMGC group); A0A136IM50 (Uncharacterized protein); A0A136IML1 (Uncharacterized protein); A0A136IQ50 (Acyl-CoA N-acyltransferase); A0A136IRC3 (Helo_like_N domain-containing protein); A0A136IU12 (Uncharacterized protein); A0A136IU22 (Uncharacterized protein); A0A136IUQ9 (Helo_like_N domain-containing protein); A0A136IX12 (Kinase-like domain-containing protein); A0A136IXK1 (Kinase-like domain-containing protein); A0A136J1D9 (Uncharacterized protein); A0A136J5P4 (Uncharacterized protein); A0A136J6C5 (Neutral zinc metallopeptidase); A0A136J6V3 (Kinase phosphorylation protein-domain-containing protein); A0A136J6Y4 (Uncharacterized protein); A0A136J7V3 (Mechanosensitive ion channel protein); A0A136J8Q4 (Uncharacterized protein); A0A136J9X5 (zf-C3H1 domain-containing protein); A0A136JEA6 (DUF3074 domain-containing protein); A0A136JHB8 (Mechanosensitive ion channel protein); A0A136JHC3 (Uncharacterized protein); A0A136JIC7 (KH domain-containing protein) -> Mixed, incl. Spliceosomal complex assembly, and Quorum sensing
A0A136IJC7 (Uncharacterized protein); A0A136ILU4 (Serine threonine protein kinase, CMGC group); A0A136IM50 (Uncharacterized protein); A0A136IML1 (Uncharacterized protein); A0A136IQ50 (Acyl-CoA N-acyltransferase); A0A136IU12 (Uncharacterized protein); A0A136IU22 (Uncharacterized protein); A0A136IX12 (Kinase-like domain-containing protein); A0A136IXK1 (Kinase-like domain-containing protein); A0A136J5P4 (Uncharacterized protein); A0A136J6C5 (Neutral zinc metallopeptidase); A0A136J6V3 (Kinase phosphorylation protein-domain-containing protein); A0A136J7V3 (Mechanosensitive ion channel protein); A0A136J9X5 (zf-C3H1 domain-containing protein); A0A136JEA6 (DUF3074 domain-containing protein); A0A136JHB8 (Mechanosensitive ion channel protein); A0A136JIC7 (KH domain-containing protein) -> Mixed, incl. Spliceosomal complex assembly, and Mechanosensitive ion channel
A0A136IKF2 (Uncharacterized protein); A0A136IL13 (Trypsin-related protease); A0A136IUX0 (Uncharacterized protein); A0A136IZ60 (Protein-tyrosine phosphatase-like protein); A0A136J025 (Uncharacterized protein); A0A136J3M3 (Uncharacterized protein); A0A136JAJ9 (Uncharacterized protein); A0A136JB53 (Uncharacterized protein); A0A136JBH9 (Protein kinase domain-containing protein); A0A136JFR9 (Uncharacterized protein) -> Mixed, incl. Regulation of glucan biosynthetic process, and Protein tyrosine phosphatase, catalytic domain
A0A136IM50 (Uncharacterized protein); A0A136IX12 (Kinase-like domain-containing protein); A0A136IXK1 (Kinase-like domain-containing protein); A0A136J6C5 (Neutral zinc metallopeptidase); A0A136J6V3 (Kinase phosphorylation protein-domain-containing protein); A0A136J7V3 (Mechanosensitive ion channel protein); A0A136JHB8 (Mechanosensitive ion channel protein) -> Mixed, incl. Mechanosensitive ion channel, and Regulation of protein import into nucleus
A0A136IML1 (Uncharacterized protein); A0A136IU12 (Uncharacterized protein); A0A136IU22 (Uncharacterized protein); A0A136J5P4 (Uncharacterized protein); A0A136J9X5 (zf-C3H1 domain-containing protein) -> Regulation of heterochromatin assembly by small RNA, and Nuclear-transcribed mRNA catabolic process, meiosis-specific transcripts
A0A136IL13 (Trypsin-related protease); A0A136IUX0 (Uncharacterized protein); A0A136IZ60 (Protein-tyrosine phosphatase-like protein); A0A136JB53 (Uncharacterized protein); A0A136JBH9 (Protein kinase domain-containing protein) -> Mixed, incl. Regulation of glucan biosynthetic process, and Protein tyrosine phosphatase, catalytic domain
A0A136IRC3 (Helo_like_N domain-containing protein); A0A136IUQ9 (Helo_like_N domain-containing protein); A0A136J1D9 (Uncharacterized protein); A0A136J6Y4 (Uncharacterized protein); A0A136J8Q4 (Uncharacterized protein); A0A136JHC3 (Uncharacterized protein) -> Mixed, incl. Fungal N-terminal domain of STAND protein, and Phenazine biosynthesis
A0A136II88 (Fungal-specific transcription factor domain-domain-containing protein); A0A136IIT6 (Amidohydro-rel domain-containing protein); A0A136IKF3 (Tryptophan synthase beta subunit-like PLP-dependent enzyme); A0A136IKF5 (Uncharacterized protein); A0A136IKJ5 (Major facilitator superfamily domain-containing protein); A0A136IKK1 (Amidohydro-rel domain-containing protein); A0A136IKV9 (Arabinogalactan endo-beta-1,4-galactanase); A0A136IMD3 (Major facilitator superfamily domain-containing protein); A0A136IPD6 (Xanthine dehydrogenase); A0A136IQ20 (Uncharacterized protein); A0A136IT77 (Amidohydrolase); A0A136IU26 (Transmembrane 9 superfamily member); A0A136IU77 (Major facilitator superfamily domain-containing protein); A0A136IUN3 (Major facilitator superfamily domain-containing protein); A0A136IVE3 (Amidohydro-rel domain-containing protein); A0A136IW62 (Tryptophan synthase beta subunit-like PLP-dependent enzyme); A0A136IY56 (Fungal-specific transcription factor domain-domain-containing protein); A0A136IZU7 (Amidohydro-rel domain-containing protein); A0A136J0L3 (Uncharacterized protein); A0A136J1V7 (Amidohydro-rel domain-containing protein); A0A136J4W5 (Transmembrane 9 superfamily member); A0A136J565 (Serine incorporator); A0A136J569 (Major facilitator superfamily domain-containing protein); A0A136J7H6 (Major facilitator superfamily domain-containing protein); A0A136J8Y6 (Major facilitator superfamily domain-containing protein); A0A136JDZ8 (Major facilitator superfamily domain-containing protein); A0A136JEW2 (Guanine deaminase) -> Mixed, incl. Guanine catabolic process, and Fatty acid derivative biosynthetic process
A0A136II88 (Fungal-specific transcription factor domain-domain-containing protein); A0A136IIT6 (Amidohydro-rel domain-containing protein); A0A136IKF3 (Tryptophan synthase beta subunit-like PLP-dependent enzyme); A0A136IKF5 (Uncharacterized protein); A0A136IKK1 (Amidohydro-rel domain-containing protein); A0A136IKV9 (Arabinogalactan endo-beta-1,4-galactanase); A0A136IPD6 (Xanthine dehydrogenase); A0A136IT77 (Amidohydrolase); A0A136IVE3 (Amidohydro-rel domain-containing protein); A0A136IW62 (Tryptophan synthase beta subunit-like PLP-dependent enzyme); A0A136IY56 (Fungal-specific transcription factor domain-domain-containing protein); A0A136IZU7 (Amidohydro-rel domain-containing protein); A0A136J0L3 (Uncharacterized protein); A0A136J1V7 (Amidohydro-rel domain-containing protein); A0A136J565 (Serine incorporator); A0A136J569 (Major facilitator superfamily domain-containing protein); A0A136JDZ8 (Major facilitator superfamily domain-containing protein); A0A136JEW2 (Guanine deaminase) -> Guanine catabolic process, and 1-aminocyclopropane-1-carboxylate deaminase activity
A0A136II88 (Fungal-specific transcription factor domain-domain-containing protein); A0A136IIT6 (Amidohydro-rel domain-containing protein); A0A136IKK1 (Amidohydro-rel domain-containing protein); A0A136IPD6 (Xanthine dehydrogenase); A0A136IT77 (Amidohydrolase); A0A136IVE3 (Amidohydro-rel domain-containing protein); A0A136IY56 (Fungal-specific transcription factor domain-domain-containing protein); A0A136IZU7 (Amidohydro-rel domain-containing protein); A0A136J1V7 (Amidohydro-rel domain-containing protein); A0A136JEW2 (Guanine deaminase) -> Guanine catabolic process
A0A136IKK1 (Amidohydro-rel domain-containing protein); A0A136IPD6 (Xanthine dehydrogenase); A0A136IT77 (Amidohydrolase); A0A136IZU7 (Amidohydro-rel domain-containing protein); A0A136JEW2 (Guanine deaminase) -> Guanine catabolic process
A0A136IQ20 (Uncharacterized protein); A0A136IU26 (Transmembrane 9 superfamily member); A0A136IUN3 (Major facilitator superfamily domain-containing protein); A0A136J4W5 (Transmembrane 9 superfamily member); A0A136J7H6 (Major facilitator superfamily domain-containing protein) -> Nonaspanin (TM9SF), and Fatty acid derivative biosynthetic process
A0A136IJ93 (Zn(2)-C6 fungal-type domain-containing protein); A0A136IJH8 (Uncharacterized protein); A0A136IKN5 (Uncharacterized protein); A0A136ILH0 (Uncharacterized protein); A0A136INB4 (N-acetyltransferase domain-containing protein); A0A136INX0 (Uncharacterized protein); A0A136IPC7 (Methyltransf_11 domain-containing protein); A0A136ISQ9 (S-adenosyl-L-methionine-dependent methyltransferase); A0A136IUD7 (O-methyltransferase); A0A136IUG2 (Fe2OG dioxygenase domain-containing protein); A0A136IW63 (Uncharacterized protein); A0A136IX86 (S-adenosyl-L-methionine-dependent methyltransferase); A0A136IXA8 (Uncharacterized protein); A0A136IXS1 (Alpha-N-methyltransferase NTM1); A0A136IXT3 (Nicotinamide N-methyltransferase); A0A136IY94 (Uncharacterized protein); A0A136IYF1 (Uncharacterized protein); A0A136IYN6 (rRNA adenine N(6)-methyltransferase); A0A136IZL2 (Uncharacterized protein); A0A136IZW9 (Zn(2)-C6 fungal-type domain-containing protein); A0A136J148 (Pyridoxal phosphate-dependent transferase); A0A136J3H4 (Uncharacterized protein); A0A136J3T2 (Alpha-N-methyltransferase NTM1); A0A136J414 (S-adenosyl-L-methionine-dependent methyltransferase); A0A136J4C4 (Fungal-specific transcription factor domain-containing protein); A0A136J4N2 (Major facilitator superfamily domain-containing protein); EFM6 (Protein-lysine N-methyltransferase EFM6); A0A136J597 (MT-A70-domain-containing protein); A0A136J696 (Complex 1 protein); A0A136J6G0 (Uncharacterized protein); A0A136J6G3 (O-methyltransferase-domain-containing protein); A0A136J6N5 (Uncharacterized protein); A0A136J7Y1 (Domain of Kin17 curved DNA-binding protein-domain-containing protein); A0A136J8U1 (Putative hydroxyindole O-methyltransferase); A0A136JAM6 (Uncharacterized protein); EFM4 (Protein-lysine N-methyltransferase EFM4); A0A136JCS4 (Binuclear zinc transcription factor); A0A136JEH6 (Complex 1 protein-domain-containing protein); A0A136JF46 (Uncharacterized protein); A0A136JFG4 (WLM domain-domain-containing protein); A0A136JFN8 (Uncharacterized protein); A0A136JFQ7 (Uncharacterized protein); A0A136JFR0 (ACN9 family protein); A0A136JFW7 (Putative methyltransferase-domain-containing protein); A0A136JG79 (Uncharacterized protein); A0A136JH09 (6-O-methylguanine DNA methyltransferase); A0A136JH12 (Glucosamine 6-phosphate N-acetyltransferase); A0A136JIP0 (Major facilitator superfamily domain-containing protein); A0A136JIS9 (6-O-methylguanine DNA methyltransferase); A0A136JK56 (Fe2OG dioxygenase domain-containing protein) -> Mixed, incl. Serotonin and melatonin biosynthesis, and Lysine methyltransferase
A0A136IJ93 (Zn(2)-C6 fungal-type domain-containing protein); A0A136IJH8 (Uncharacterized protein); A0A136IKN5 (Uncharacterized protein); A0A136ILH0 (Uncharacterized protein); A0A136INB4 (N-acetyltransferase domain-containing protein); A0A136INX0 (Uncharacterized protein); A0A136ISQ9 (S-adenosyl-L-methionine-dependent methyltransferase); A0A136IUD7 (O-methyltransferase); A0A136IUG2 (Fe2OG dioxygenase domain-containing protein); A0A136IX86 (S-adenosyl-L-methionine-dependent methyltransferase); A0A136IXS1 (Alpha-N-methyltransferase NTM1); A0A136IY94 (Uncharacterized protein); A0A136IYN6 (rRNA adenine N(6)-methyltransferase); A0A136IZL2 (Uncharacterized protein); A0A136IZW9 (Zn(2)-C6 fungal-type domain-containing protein); A0A136J148 (Pyridoxal phosphate-dependent transferase); A0A136J3T2 (Alpha-N-methyltransferase NTM1); A0A136J414 (S-adenosyl-L-methionine-dependent methyltransferase); A0A136J4C4 (Fungal-specific transcription factor domain-containing protein); A0A136J6G3 (O-methyltransferase-domain-containing protein); A0A136J8U1 (Putative hydroxyindole O-methyltransferase); A0A136JCS4 (Binuclear zinc transcription factor); A0A136JF46 (Uncharacterized protein); A0A136JFG4 (WLM domain-domain-containing protein); A0A136JG79 (Uncharacterized protein); A0A136JH09 (6-O-methylguanine DNA methyltransferase); A0A136JH12 (Glucosamine 6-phosphate N-acetyltransferase); A0A136JIS9 (6-O-methylguanine DNA methyltransferase); A0A136JK56 (Fe2OG dioxygenase domain-containing protein) -> Mixed, incl. Serotonin and melatonin biosynthesis, and methylated-DNA-[protein]-cysteine S-methyltransferase activity
A0A136IJH8 (Uncharacterized protein); A0A136ILH0 (Uncharacterized protein); A0A136INB4 (N-acetyltransferase domain-containing protein); A0A136ISQ9 (S-adenosyl-L-methionine-dependent methyltransferase); A0A136IUD7 (O-methyltransferase); A0A136IUG2 (Fe2OG dioxygenase domain-containing protein); A0A136IX86 (S-adenosyl-L-methionine-dependent methyltransferase); A0A136IXS1 (Alpha-N-methyltransferase NTM1); A0A136IY94 (Uncharacterized protein); A0A136IYN6 (rRNA adenine N(6)-methyltransferase); A0A136IZL2 (Uncharacterized protein); A0A136IZW9 (Zn(2)-C6 fungal-type domain-containing protein); A0A136J148 (Pyridoxal phosphate-dependent transferase); A0A136J3T2 (Alpha-N-methyltransferase NTM1); A0A136J414 (S-adenosyl-L-methionine-dependent methyltransferase); A0A136J6G3 (O-methyltransferase-domain-containing protein); A0A136J8U1 (Putative hydroxyindole O-methyltransferase); A0A136JF46 (Uncharacterized protein); A0A136JFG4 (WLM domain-domain-containing protein); A0A136JG79 (Uncharacterized protein); A0A136JH09 (6-O-methylguanine DNA methyltransferase); A0A136JH12 (Glucosamine 6-phosphate N-acetyltransferase); A0A136JIS9 (6-O-methylguanine DNA methyltransferase); A0A136JK56 (Fe2OG dioxygenase domain-containing protein) -> Serotonin and melatonin biosynthesis, and methylated-DNA-[protein]-cysteine S-methyltransferase activity
A0A136IJH8 (Uncharacterized protein); A0A136INB4 (N-acetyltransferase domain-containing protein); A0A136ISQ9 (S-adenosyl-L-methionine-dependent methyltransferase); A0A136IUD7 (O-methyltransferase); A0A136IX86 (S-adenosyl-L-methionine-dependent methyltransferase); A0A136IXS1 (Alpha-N-methyltransferase NTM1); A0A136IYN6 (rRNA adenine N(6)-methyltransferase); A0A136IZW9 (Zn(2)-C6 fungal-type domain-containing protein); A0A136J148 (Pyridoxal phosphate-dependent transferase); A0A136J3T2 (Alpha-N-methyltransferase NTM1); A0A136J414 (S-adenosyl-L-methionine-dependent methyltransferase); A0A136J6G3 (O-methyltransferase-domain-containing protein); A0A136J8U1 (Putative hydroxyindole O-methyltransferase); A0A136JF46 (Uncharacterized protein); A0A136JFG4 (WLM domain-domain-containing protein); A0A136JG79 (Uncharacterized protein); A0A136JH12 (Glucosamine 6-phosphate N-acetyltransferase); A0A136JIS9 (6-O-methylguanine DNA methyltransferase) -> Serotonin and melatonin biosynthesis, and Plastid
A0A136INB4 (N-acetyltransferase domain-containing protein); A0A136ISQ9 (S-adenosyl-L-methionine-dependent methyltransferase); A0A136IUD7 (O-methyltransferase); A0A136IX86 (S-adenosyl-L-methionine-dependent methyltransferase); A0A136IXS1 (Alpha-N-methyltransferase NTM1); A0A136IZW9 (Zn(2)-C6 fungal-type domain-containing protein); A0A136J148 (Pyridoxal phosphate-dependent transferase); A0A136J414 (S-adenosyl-L-methionine-dependent methyltransferase); A0A136J8U1 (Putative hydroxyindole O-methyltransferase); A0A136JF46 (Uncharacterized protein); A0A136JH12 (Glucosamine 6-phosphate N-acetyltransferase) -> Serotonin and melatonin biosynthesis, and Plastid
A0A136INB4 (N-acetyltransferase domain-containing protein); A0A136ISQ9 (S-adenosyl-L-methionine-dependent methyltransferase); A0A136IZW9 (Zn(2)-C6 fungal-type domain-containing protein); A0A136J414 (S-adenosyl-L-methionine-dependent methyltransferase); A0A136JF46 (Uncharacterized protein) -> Aralkylamine N-acetyltransferase activity, and O-methyltransferase domain
A0A136ILH0 (Uncharacterized protein); A0A136IUG2 (Fe2OG dioxygenase domain-containing protein); A0A136IY94 (Uncharacterized protein); A0A136IZL2 (Uncharacterized protein); A0A136JH09 (6-O-methylguanine DNA methyltransferase); A0A136JK56 (Fe2OG dioxygenase domain-containing protein) -> methylated-DNA-[protein]-cysteine S-methyltransferase activity, and 2OG-Fe(II) oxygenase superfamily
A0A136IPC7 (Methyltransf_11 domain-containing protein); A0A136IW63 (Uncharacterized protein); A0A136IXA8 (Uncharacterized protein); A0A136IXT3 (Nicotinamide N-methyltransferase); A0A136IYF1 (Uncharacterized protein); A0A136J3H4 (Uncharacterized protein); A0A136J4N2 (Major facilitator superfamily domain-containing protein); EFM6 (Protein-lysine N-methyltransferase EFM6); A0A136J597 (MT-A70-domain-containing protein); A0A136J696 (Complex 1 protein); A0A136J6G0 (Uncharacterized protein); A0A136J6N5 (Uncharacterized protein); A0A136J7Y1 (Domain of Kin17 curved DNA-binding protein-domain-containing protein); A0A136JAM6 (Uncharacterized protein); EFM4 (Protein-lysine N-methyltransferase EFM4); A0A136JEH6 (Complex 1 protein-domain-containing protein); A0A136JFN8 (Uncharacterized protein); A0A136JFQ7 (Uncharacterized protein); A0A136JFR0 (ACN9 family protein); A0A136JFW7 (Putative methyltransferase-domain-containing protein); A0A136JIP0 (Major facilitator superfamily domain-containing protein) -> Mixed, incl. Lysine methyltransferase, and Respiratory chain complex II assembly
A0A136IPC7 (Methyltransf_11 domain-containing protein); A0A136IW63 (Uncharacterized protein); A0A136IXT3 (Nicotinamide N-methyltransferase); A0A136IYF1 (Uncharacterized protein); A0A136J3H4 (Uncharacterized protein); A0A136J4N2 (Major facilitator superfamily domain-containing protein); EFM6 (Protein-lysine N-methyltransferase EFM6); A0A136J597 (MT-A70-domain-containing protein); A0A136J6G0 (Uncharacterized protein); A0A136J6N5 (Uncharacterized protein); A0A136J7Y1 (Domain of Kin17 curved DNA-binding protein-domain-containing protein); A0A136JAM6 (Uncharacterized protein); EFM4 (Protein-lysine N-methyltransferase EFM4); A0A136JFN8 (Uncharacterized protein); A0A136JFW7 (Putative methyltransferase-domain-containing protein); A0A136JIP0 (Major facilitator superfamily domain-containing protein) -> Mixed, incl. Lysine methyltransferase, and Protein methylation
A0A136IXT3 (Nicotinamide N-methyltransferase); A0A136J3H4 (Uncharacterized protein); A0A136J4N2 (Major facilitator superfamily domain-containing protein); EFM6 (Protein-lysine N-methyltransferase EFM6); A0A136J6G0 (Uncharacterized protein); A0A136J6N5 (Uncharacterized protein); A0A136J7Y1 (Domain of Kin17 curved DNA-binding protein-domain-containing protein); EFM4 (Protein-lysine N-methyltransferase EFM4); A0A136JFN8 (Uncharacterized protein); A0A136JFW7 (Putative methyltransferase-domain-containing protein) -> Lysine methyltransferase, and Exonuclease
EFM6 (Protein-lysine N-methyltransferase EFM6); A0A136J7Y1 (Domain of Kin17 curved DNA-binding protein-domain-containing protein); EFM4 (Protein-lysine N-methyltransferase EFM4); A0A136JFN8 (Uncharacterized protein); A0A136JFW7 (Putative methyltransferase-domain-containing protein) -> Lysine methyltransferase, and Peptidyl-lysine dimethylation
A0A136IXA8 (Uncharacterized protein); A0A136J696 (Complex 1 protein); A0A136JEH6 (Complex 1 protein-domain-containing protein); A0A136JFQ7 (Uncharacterized protein); A0A136JFR0 (ACN9 family protein) -> Respiratory chain complex II assembly, and Complex 1 protein (LYR family)
A0A136IM10 (Uncharacterized protein); A0A136IMR4 (Myb-like domain-containing protein); A0A136IN94 (Uncharacterized protein); A0A136IP41 (Uncharacterized protein); A0A136ITI6 (Transcription factor IIIC subunit delta N-term-domain-containing prote); A0A136ITS3 (Major facilitator superfamily domain-containing protein); A0A136IUU5 (Uncharacterized protein); A0A136IVG2 (Uncharacterized protein); A0A136IW86 (Uncharacterized protein); A0A136IXS9 (Uncharacterized protein); A0A136J0N7 (DNA-directed RNA polymerase I subunit RPA34.5-domain-containing protei); A0A136J0R8 (Major facilitator superfamily domain-containing protein); A0A136J187 (MARVEL domain-containing protein); A0A136J1T9 (Uncharacterized protein); A0A136J1U9 (Uncharacterized protein); A0A136J2B6 (Uncharacterized protein); A0A136J2C6 (Zn(2)-C6 fungal-type domain-containing protein); A0A136J2H2 (Uncharacterized protein); A0A136J2S0 (Uncharacterized protein); A0A136J2T2 (Major facilitator superfamily domain-containing protein); A0A136J2W7 (Uncharacterized protein); A0A136J312 (Something about silencing, SAS, complex subunit 4-domain-containing pr); A0A136J3V1 (Uncharacterized protein); A0A136J5A8 (WD40-repeat-containing domain protein); A0A136J681 (Uncharacterized protein); A0A136J6U4 (Zn(2)-C6 fungal-type domain-containing protein); A0A136J779 (Zn(2)-C6 fungal-type domain-containing protein); A0A136J7B7 (Fungal-specific transcription factor domain-domain-containing protein); A0A136J7C2 (Zn(2)-C6 fungal-type domain-containing protein); A0A136J7G9 (Zn(2)-C6 fungal-type domain-containing protein); A0A136J862 (Uncharacterized protein); A0A136J894 (Uncharacterized protein); A0A136J8I3 (LCCL domain-containing protein); A0A136J8I6 (Uncharacterized protein); A0A136J9H8 (Uncharacterized protein); A0A136JAA1 (RBR-type E3 ubiquitin transferase); A0A136JBY2 (Uncharacterized protein); A0A136JDE2 (Uncharacterized protein); A0A136JDN7 (Thioesterase-like superfamily-domain-containing protein); A0A136JDP4 (Uncharacterized protein); A0A136JED7 (F-box domain-containing protein); A0A136JFA9 (Uncharacterized protein); A0A136JFJ3 (Uncharacterized protein); A0A136JGQ5 (Uncharacterized protein); A0A136JGW2 (EF-hand domain-containing protein); A0A136JHQ9 (VEFS-Box domain-containing protein); A0A136JHV7 (Uncharacterized protein); A0A136JI53 (Uncharacterized protein); A0A136JIM3 (Uncharacterized protein); A0A136JJ08 (DUF2293 domain-containing protein); A0A136JJ99 (Uncharacterized protein); A0A136JJJ7 (Uncharacterized protein); A0A136JK07 (Uncharacterized protein); A0A136JK13 (Uncharacterized protein); A0A136JK69 (Uncharacterized protein); A0A136JKS0 (Uncharacterized protein) -> Mostly uncharacterized, incl. Zinc finger, PHD-type, conserved site, and Alpha-linolenic acid (ALA) metabolism
A0A136IM10 (Uncharacterized protein); A0A136IMR4 (Myb-like domain-containing protein); A0A136IN94 (Uncharacterized protein); A0A136IP41 (Uncharacterized protein); A0A136ITI6 (Transcription factor IIIC subunit delta N-term-domain-containing prote); A0A136ITS3 (Major facilitator superfamily domain-containing protein); A0A136IUU5 (Uncharacterized protein); A0A136IVG2 (Uncharacterized protein); A0A136IW86 (Uncharacterized protein); A0A136IXS9 (Uncharacterized protein); A0A136J0N7 (DNA-directed RNA polymerase I subunit RPA34.5-domain-containing protei); A0A136J0R8 (Major facilitator superfamily domain-containing protein); A0A136J187 (MARVEL domain-containing protein); A0A136J1T9 (Uncharacterized protein); A0A136J1U9 (Uncharacterized protein); A0A136J2B6 (Uncharacterized protein); A0A136J2C6 (Zn(2)-C6 fungal-type domain-containing protein); A0A136J2H2 (Uncharacterized protein); A0A136J2S0 (Uncharacterized protein); A0A136J2T2 (Major facilitator superfamily domain-containing protein); A0A136J2W7 (Uncharacterized protein); A0A136J312 (Something about silencing, SAS, complex subunit 4-domain-containing pr); A0A136J3V1 (Uncharacterized protein); A0A136J5A8 (WD40-repeat-containing domain protein); A0A136J681 (Uncharacterized protein); A0A136J6U4 (Zn(2)-C6 fungal-type domain-containing protein); A0A136J779 (Zn(2)-C6 fungal-type domain-containing protein); A0A136J7B7 (Fungal-specific transcription factor domain-domain-containing protein); A0A136J7C2 (Zn(2)-C6 fungal-type domain-containing protein); A0A136J8I3 (LCCL domain-containing protein); A0A136J9H8 (Uncharacterized protein); A0A136JAA1 (RBR-type E3 ubiquitin transferase); A0A136JDE2 (Uncharacterized protein); A0A136JDN7 (Thioesterase-like superfamily-domain-containing protein); A0A136JDP4 (Uncharacterized protein); A0A136JED7 (F-box domain-containing protein); A0A136JFJ3 (Uncharacterized protein); A0A136JGW2 (EF-hand domain-containing protein); A0A136JHQ9 (VEFS-Box domain-containing protein); A0A136JHV7 (Uncharacterized protein); A0A136JI53 (Uncharacterized protein); A0A136JIM3 (Uncharacterized protein); A0A136JJ08 (DUF2293 domain-containing protein); A0A136JJ99 (Uncharacterized protein); A0A136JJJ7 (Uncharacterized protein); A0A136JK07 (Uncharacterized protein); A0A136JK13 (Uncharacterized protein); A0A136JK69 (Uncharacterized protein); A0A136JKS0 (Uncharacterized protein) -> Mostly uncharacterized, incl. Alpha-linolenic acid (ALA) metabolism, and SUZ domain
A0A136IM10 (Uncharacterized protein); A0A136IMR4 (Myb-like domain-containing protein); A0A136IN94 (Uncharacterized protein); A0A136IP41 (Uncharacterized protein); A0A136ITI6 (Transcription factor IIIC subunit delta N-term-domain-containing prote); A0A136IVG2 (Uncharacterized protein); A0A136IW86 (Uncharacterized protein); A0A136IXS9 (Uncharacterized protein); A0A136J0N7 (DNA-directed RNA polymerase I subunit RPA34.5-domain-containing protei); A0A136J1T9 (Uncharacterized protein); A0A136J1U9 (Uncharacterized protein); A0A136J2B6 (Uncharacterized protein); A0A136J2C6 (Zn(2)-C6 fungal-type domain-containing protein); A0A136J2H2 (Uncharacterized protein); A0A136J2S0 (Uncharacterized protein); A0A136J2W7 (Uncharacterized protein); A0A136J312 (Something about silencing, SAS, complex subunit 4-domain-containing pr); A0A136J3V1 (Uncharacterized protein); A0A136J681 (Uncharacterized protein); A0A136J6U4 (Zn(2)-C6 fungal-type domain-containing protein); A0A136J779 (Zn(2)-C6 fungal-type domain-containing protein); A0A136J7B7 (Fungal-specific transcription factor domain-domain-containing protein); A0A136J7C2 (Zn(2)-C6 fungal-type domain-containing protein); A0A136J9H8 (Uncharacterized protein); A0A136JAA1 (RBR-type E3 ubiquitin transferase); A0A136JDE2 (Uncharacterized protein); A0A136JDN7 (Thioesterase-like superfamily-domain-containing protein); A0A136JDP4 (Uncharacterized protein); A0A136JED7 (F-box domain-containing protein); A0A136JFJ3 (Uncharacterized protein); A0A136JHQ9 (VEFS-Box domain-containing protein); A0A136JHV7 (Uncharacterized protein); A0A136JI53 (Uncharacterized protein); A0A136JIM3 (Uncharacterized protein); A0A136JJ08 (DUF2293 domain-containing protein); A0A136JJ99 (Uncharacterized protein); A0A136JJJ7 (Uncharacterized protein); A0A136JK07 (Uncharacterized protein); A0A136JK13 (Uncharacterized protein); A0A136JKS0 (Uncharacterized protein) -> Mostly uncharacterized, incl. Alpha-linolenic acid (ALA) metabolism, and SUZ domain
